Pyruvate fermentation to lactate in Corynebacterium tuscaniense

Class: Fermentation. Proteins placed by automatic annotation (unreviewed entries).

Sub-pathway: (S)-lactate from pyruvate
Step 1 of 1: L-lactate dehydrogenase (EC 1.1.1.27). Genes: ldh (CJ203_06465, A0A2N6T4Y8)
  (S)-lactate + NAD(+) = pyruvate + NADH + H(+) [RHEA:23444]
